Pathway: Starch and sucrose metabolism - Lodderomyces elongisporus
KEGG pathway lel00500
Organism: Lodderomyces elongisporus (Eukaryotes > Fungi > Ascomycetes > Pichiomycetes)
Derived from the reference map by orthology, which does not show that the pathway is active here.
Class: Metabolism > Carbohydrate metabolism

[Glycogen biosynthesis, glucose-1P => glycogen/starch (module M00854, complete in this genome)]
Step 1: D-Glucose 1-phosphate => UDP-glucose. UTP + D-Glucose 1-phosphate <=> Diphosphate + UDP-glucose (R00289, EC 2.7.7.9). Catalysed by UTP--glucose-1-phosphate uridylyltransferase: UGP1 (PVL30_002761).
Step 2: UDP-glucose => Amylose. UDP-glucose + Amylose <=> UDP + Amylose (R00292, EC 2.4.1.11). Catalysed by glycogen synthase: GSY1 (PVL30_000477); glycogenin: GLG1 (PVL30_001378), GLG2 (PVL30_003547).
Step 3: From the substrate of step 1: D-Glucose 1-phosphate => ADP-glucose. Reaction R00948. No gene is listed for this step.
Step 4: ADP-glucose => Amylose. Reaction R02421. No gene is listed for this step.
Step 5: Amylose <=> Starch (R02110, EC 2.4.1.18). Catalysed by 1,4-alpha-glucan branching enzyme: GLC3 (PVL30_005717).

[Glycogen degradation, glycogen => glucose-6P (module M00855, complete in this genome)]
Step 1: Starch => D-Glucose 1-phosphate. Starch + Orthophosphate <=> Amylose + D-Glucose 1-phosphate (R02111, EC 2.4.1.1). Catalysed by glycogen phosphorylase: GPH1 (PVL30_005076); glycogen debranching enzyme: GDB1 (PVL30_004324).
Step 2: D-Glucose 1-phosphate <=> D-Glucose 6-phosphate (R08639, EC 5.4.2.2). Catalysed by phosphoglucomutase: PGM2 (PVL30_000020), PVL30_003772.

[Further reactions]
- D-Glucose => D-Glucose 6-phosphate. ATP + D-Glucose <=> ADP + D-Glucose 6-phosphate (R00299, EC 2.7.1.1). Catalysed by hexokinase: HXK2 (PVL30_002616), GLK1 (PVL30_002803), NAG5 (PVL30_003153).
- alpha,alpha-Trehalose => D-Glucose. alpha,alpha-Trehalose + H2O <=> 2 D-Glucose (R00010, EC 3.2.1.28). Catalysed by alpha,alpha-trehalase: NTC1 (PVL30_000454); alpha,alpha-trehalase: ATC1 (PVL30_000778).
- D-Glucose 6-phosphate <=> D-Fructose 6-phosphate (R00771, EC 5.3.1.9). Catalysed by glucose-6-phosphate isomerase: PGI1 (PVL30_002708).
- UDP-glucose + D-Glucose 6-phosphate => alpha,alpha'-Trehalose 6-phosphate. UDP-glucose + alpha-D-Glucose 6-phosphate <=> UDP + alpha,alpha'-Trehalose 6-phosphate (R02737, EC 2.4.1.15). Catalysed by trehalose 6-phosphate synthase: TPS1 (PVL30_002655), TPS3 (PVL30_003170); trehalose 6-phosphate synthase/phosphatase: TPS2 (PVL30_001521).
- alpha,alpha'-Trehalose 6-phosphate => alpha,alpha-Trehalose. alpha,alpha'-Trehalose 6-phosphate + H2O <=> alpha,alpha-Trehalose + Orthophosphate (R02778, EC 3.1.3.12). Catalysed by trehalose 6-phosphate synthase/phosphatase: TPS2.
- Starch => D-Glucose. Starch + H2O <=> D-Glucose + Starch (R01790, EC 3.2.1.3). Catalysed by glucoamylase: SGA1 (PVL30_002057).
- Dextrin => D-Glucose. Dextrin + H2O <=> D-Glucose + Dextrin (R01791, EC 3.2.1.10, 3.2.1.3). Catalysed by glucoamylase: SGA1; oligo-1,6-glucosidase: MAL2 (PVL30_001330).
- Sucrose => D-Glucose + D-Fructose. Sucrose + H2O <=> D-Fructose + D-Glucose (R00801, EC 3.2.1.10). Catalysed by oligo-1,6-glucosidase: MAL2.
- D-Fructose => D-Fructose 6-phosphate. ATP + D-Fructose <=> ADP + D-Fructose 6-phosphate (R00760, EC 2.7.1.1). Catalysed by hexokinase: HXK2, GLK1, NAG5.
- Isomaltose => D-Glucose. Isomaltose + H2O <=> alpha-D-Glucose + D-Glucose (R01718, EC 3.2.1.10). Catalysed by oligo-1,6-glucosidase: MAL2.
- UDP-glucose => 1,3-beta-D-Glucan. UDP-glucose + 1,3-beta-D-Glucan <=> UDP + 1,3-beta-D-Glucan (R03118, EC 2.4.1.34). Catalysed by 1,3-beta-glucan synthase: FKS1 (PVL30_001594).
- 1,3-beta-D-Glucan => D-Glucose. 1,3-beta-D-Glucan + H2O <=> D-Glucose + 1,3-beta-D-Glucan (R00308, EC 3.2.1.58). Catalysed by glucan 1,3-beta-glucosidase: XOG1 (PVL30_001471), EXG2 (PVL30_001574), BGL2 (PVL30_004102).

[Modules complete in this genome]
- Glycogen degradation, glycogen => glucose-6P (M00855)
- Glycogen biosynthesis, glucose-1P => glycogen/starch (M00854)
